A KEGG organism pathway
Organism: Enterovibrio litoreus (Prokaryotes > Bacteria > other Gammaproteobacteria > Enterovibrio)
Genes are placed on KEGG's reference pathway by orthology. The organism may not use every step.
Only part of this genome's gene assignments is listed here.

Reaction sequence 1 (genes listed for only part of it)
1) 5-Phospho-alpha-D-ribose 1-diphosphate <=> 1-(5-Phospho-D-ribosyl)-ATP. 1-(5-Phospho-D-ribosyl)-ATP + Diphosphate <=> ATP + 5-Phospho-alpha-D-ribose 1-diphosphate (R01071, EC 2.4.2.17). Catalysed by ATP phosphoribosyltransferase: hisG (AB8599_10275).
2) 1-(5-Phospho-D-ribosyl)-ATP => Phosphoribosyl-AMP. 1-(5-Phospho-D-ribosyl)-ATP + H2O <=> Phosphoribosyl-AMP + Diphosphate (R04035, EC 3.6.1.31). Catalysed by phosphoribosyl-AMP cyclohydrolase / phosphoribosyl-ATP pyrophosphohydrolase: hisIE (AB8599_10310).
3) Phosphoribosyl-AMP => 5-(5-Phospho-D-ribosylaminoformimino)-1-(5-phosphoribosyl)-imidazole-4-carboxamide. Phosphoribosyl-AMP + H2O <=> 5-(5-Phospho-D-ribosylaminoformimino)-1-(5-phosphoribosyl)-imidazole-4-carboxamide (R04037, EC 3.5.4.19). Catalysed by phosphoribosyl-AMP cyclohydrolase / phosphoribosyl-ATP pyrophosphohydrolase: hisIE.
4) 5-(5-Phospho-D-ribosylaminoformimino)-1-(5-phosphoribosyl)-imidazole-4-carboxamide => N-(5'-Phospho-D-1'-ribulosylformimino)-5-amino-1-(5''-phospho-D-ribosyl)-4-imidazolecarboxamide. Reaction R04640.
5) N-(5'-Phospho-D-1'-ribulosylformimino)-5-amino-1-(5''-phospho-D-ribosyl)-4-imidazolecarboxamide => D-erythro-1-(Imidazol-4-yl)glycerol 3-phosphate. N-(5'-Phospho-D-1'-ribulosylformimino)-5-amino-1-(5''-phospho-D-ribosyl)-4-imidazolecarboxamide + L-Glutamine <=> D-erythro-1-(Imidazol-4-yl)glycerol 3-phosphate + 1-(5'-Phosphoribosyl)-5-amino-4-imidazolecarboxamide + L-Glutamate (R04558, EC 4.3.2.10). Catalysed by imidazole glycerol-phosphate synthase subunit HisH: hisH (AB8599_10295).
6) D-erythro-1-(Imidazol-4-yl)glycerol 3-phosphate => 3-(Imidazol-4-yl)-2-oxopropyl phosphate. D-erythro-1-(Imidazol-4-yl)glycerol 3-phosphate <=> 3-(Imidazol-4-yl)-2-oxopropyl phosphate + H2O (R03457, EC 4.2.1.19). Catalysed by imidazoleglycerol-phosphate dehydratase / histidinol-phosphatase: hisB (AB8599_10290).
7) 3-(Imidazol-4-yl)-2-oxopropyl phosphate <=> L-Histidinol phosphate. L-Histidinol phosphate + 2-Oxoglutarate <=> 3-(Imidazol-4-yl)-2-oxopropyl phosphate + L-Glutamate (R03243, EC 2.6.1.9). Catalysed by histidinol-phosphate aminotransferase: hisC (AB8599_10285).
8) L-Histidinol phosphate => L-Histidinol. L-Histidinol phosphate + H2O <=> L-Histidinol + Orthophosphate (R03013, EC 3.1.3.15). Catalysed by imidazoleglycerol-phosphate dehydratase / histidinol-phosphatase: hisB.
9) L-Histidinol => L-Histidinal. L-Histidinol + NAD+ <=> L-Histidinal + NADH + H+ (R03012, EC 1.1.1.23). Catalysed by histidinol dehydrogenase: hisD (AB8599_10280).
10) L-Histidinal => L-Histidine. L-Histidinal + H2O + NAD+ <=> L-Histidine + NADH + H+ (R01163, EC 1.1.1.23). Catalysed by histidinol dehydrogenase: hisD.

Reaction sequence 2 (genes listed for only part of it)
1) L-Histidine => Urocanate. L-Histidine <=> Urocanate + Ammonia (R01168, EC 4.3.1.3). Catalysed by histidine ammonia-lyase: hutH (AB8599_07725), hutH (AB8599_13090).
2) Urocanate => 4-Imidazolone-5-propanoate. 4-Imidazolone-5-propanoate <=> Urocanate + H2O (R02914, EC 4.2.1.49). Catalysed by urocanate hydratase: hutU (AB8599_07720).
3) 4-Imidazolone-5-propanoate => N-Formimino-L-glutamate. 4-Imidazolone-5-propanoate + H2O <=> N-Formimino-L-glutamate (R02288, EC 3.5.2.7). Catalysed by imidazolonepropionase: hutI (AB8599_07710).
4) N-Formimino-L-glutamate => N-Formyl-L-glutamate. Reaction R02286.
5) N-Formyl-L-glutamate => L-Glutamate. Reaction R00525.
Alternative to steps 4-5: N-Formimino-L-glutamate => L-Glutamate. N-Formimino-L-glutamate + H2O <=> L-Glutamate + Formamide (R02285, EC 3.5.3.8). Catalysed by formiminoglutamase: hutG (AB8599_07715).

Further reactions
L-Glutamate + L-Cysteine => gamma-L-Glutamyl-L-cysteine. ATP + L-Glutamate + L-Cysteine <=> ADP + Orthophosphate + gamma-L-Glutamyl-L-cysteine (R00894, EC 6.3.2.2). Catalysed by glutamate---cysteine ligase: gshA (AB8599_12800).
N-Formyl-L-aspartate => L-Aspartate. N-Formyl-L-aspartate + H2O <=> Formate + L-Aspartate (R00526, EC 3.5.1.15). Catalysed by aspartoacylase: AB8599_19800.

Name of this pathway: Histidine metabolism - Enterovibrio litoreus
KEGG pathway elit00340
Class: Metabolism > Amino acid metabolism

Modules complete in this genome
Histidine biosynthesis, PRPP => histidine (M00026)
Histidine degradation, histidine => N-formiminoglutamate => glutamate (M00045)
